A KEGG organism pathway
Organism: Nannospalax galili (Upper Galilee mountains blind mole rat) (Eukaryotes > Animals > Mammals > Rodents)
The steps and any description are KEGG's general ones. This genome's genes are matched to them by orthology.

Interactions and regulation (reference wiring, genes placed by orthology):
Tlr4 indirectly activates Ticam1.
Ticam1 indirectly induces expression of Ifnb1/103746144 [IFNB], Ccl5 and 103746069 [CCL2].
Ifng activates Ifngr1/Ifngr2.
Ifngr1/Ifngr2 indirectly activates Nos2.
Tnf activates Tnfrsf1a.
Tnfrsf1a indirectly activates Nos2.
The complex of Tlr6 + Tlr2 activates Myd88.
Myd88 activates Irak1/Irak4.
Myd88 indirectly activates Nos2.
Irak1/Irak4 activates Traf6.
Traf6 indirectly activates Map2k4 and Ikbkg/Chuk/Ikbkb.
Traf6 indirectly activates Mapk3/Mapk1 and Mapk12 group (Mapk12, Mapk11, Mapk13, Mapk14) by phosphorylation.
Map2k4 activates Mapk8/Mapk10/Mapk9 by phosphorylation.
Mapk8/Mapk10/Mapk9 activates Fos/Jun by phosphorylation.
Fos/Jun induces expression of Ifnb1/103746144 [IFNB], Ccl5, 103746069 [CCL2], Tnf, Il12a/Il12b, Il6, Cxcl8 and 103746042 [CCL3].
Mapk12 group activates Fos/Jun.
Mapk12 group indirectly activates Ppp2r1b group (Ppp2r1b, Ppp2r1a, Ppp2r2b, Ppp2r2d, Ppp2r2a, Ppp2r2c, Ppp2ca, Ppp2cb).
Ppp2r1b group inhibits Irak1/Irak4 by dephosphorylation.
Mapk3/Mapk1 activates Fos/Jun.
Ikbkg/Chuk/Ikbkb phosphorylates Nfkbia.
Nfkbia dissociates from Nfkb1/Rela.
Nfkb1/Rela activates Ppp2r1b group.
Nfkb1/Rela induces expression of Il1b.
Tlr9 activates Myd88.
Calr/103730262 [CALR] inhibits C1qa/C1qb/C1qc.
Il10 indirectly inhibits Nos2.
Tgfb1/Tgfb2/Tgfb3 indirectly inhibits Nos2.
103744762 [ACE]/103744772 [ACE] inhibits Kng1.
Kng1 activates Bdkrb2.
Bdkrb2 activates Gnaq group (Gnaq, Gna11, Gna14, Gna15).
Gnaq group indirectly activates Plcb1/Plcb3/Plcb2.
Gnai1 group (Gnai1, Gnai3, Gnai2, Gnao1, 103724646 [GNAI]) indirectly activates Plcb1/Plcb3/Plcb2.
Gnas/Gnal/103741466 [GNAS] indirectly activates Adcy1.
Pik3r2 group (Pik3r2, Pik3r3, Pik3r1, Pik3cd, Pik3ca, Pik3cb) activates Akt3/Akt2/Akt1 via Phosphatidylinositol-3,4,5-trisphosphate.
Faslg activates Fas.
Fas activates Fadd.
Fadd activates Casp8.
Fadd binds Cflar.
Cflar inhibits Casp8.
Tnfrsf1a indirectly activates Fadd.
The complex of Tgfbr1 + Tgfbr2 activates Smad2 by phosphorylation.
Smad2 induces expression of Serpine1.
Fas indirectly activates Casp8.
Casp8 indirectly activates Nfkbia.
Nfkb1/Rela induces expression of Il2.
Cd3d group (Cd3d, Cd3e, Cd3g, Cd247) indirectly activates Casp8.

Genes:
Pik3cd (103733121): phosphatidylinositol-4,5-bisphosphate 3-kinase catalytic subunit delta [K00922; EC 2.7.1.153]
Pik3ca (103738596): phosphatidylinositol-4,5-bisphosphate 3-kinase catalytic subunit alpha [K00922; EC 2.7.1.153]
Pik3cb (103742946): phosphatidylinositol-4,5-bisphosphate 3-kinase catalytic subunit beta [K00922; EC 2.7.1.153]
103744762: angiotensin-converting enzyme [K01283; EC 3.4.15.1]
103744772: angiotensin-converting enzyme-like [K01283; EC 3.4.15.1]
Fadd (103751502): Fas associated via death domain [K02373]
Nfkb1 (103728077): nuclear factor kappa B subunit 1 [K02580]
Pik3r2 (103726879): phosphoinositide-3-kinase regulatory subunit 2 [K02649]
Pik3r3 (103730305): phosphoinositide-3-kinase regulatory subunit 3 [K02649]
Pik3r1 (103738715): phosphoinositide-3-kinase regulatory subunit 1 [K02649]
Tnf (103724452): tumor necrosis factor [K03156]
Tnfrsf1a (103727530): TNF receptor superfamily member 1A [K03158]
Traf6 (103749513): TNF receptor associated factor 6 [K03175; EC 2.3.2.27]
Ppp2r1b (103733889): protein phosphatase 2 scaffold subunit Abeta [K03456]
Ppp2r1a (103745507): protein phosphatase 2 scaffold subunit Aalpha [K03456]
Kng1 (103726185): kininogen 1 [K03898]
Bdkrb2 (103727666): bradykinin receptor B2 [K03916]
Serpine1 (103733497): serpin family E member 1 [K03982]
C1qa (103746398): complement C1q A chain [K03986]
C1qb (103746400): complement C1q B chain [K03987]
C1qc (103746399): complement C1q C chain [K03988]
C3 (103737182): complement C3 [K03990]
Ppp2r2b (103724526): protein phosphatase 2 regulatory subunit Bbeta [K04354]
Ppp2r2d (103725821): protein phosphatase 2 regulatory subunit Bdelta [K04354]
Ppp2r2a (103732390): protein phosphatase 2 regulatory subunit Balpha [K04354]
Ppp2r2c (103750638): protein phosphatase 2 regulatory subunit Bgamma [K04354]
Mapk3 (103726390): mitogen-activated protein kinase 3 [K04371; EC 2.7.11.24]
Mapk1 (103741442): mitogen-activated protein kinase 1 [K04371; EC 2.7.11.24]
Fos (103747342): Fos proto-oncogene, AP-1 transcription factor subunit [K04379]
Ppp2ca (103729809): protein phosphatase 2 catalytic subunit alpha [K04382; EC 3.1.3.16]
Ppp2cb (103743584): protein phosphatase 2 catalytic subunit beta [K04382; EC 3.1.3.16]
Tgfbr2 (103744639): transforming growth factor beta receptor 2 [K04388; EC 2.7.11.30]
Faslg (103740694): Fas ligand [K04389]
Fas (103738053): Fas cell surface death receptor [K04390]
Casp8 (103738672): caspase 8 [K04398; EC 3.4.22.61]
Map2k4 (103752052): mitogen-activated protein kinase kinase 4 [K04430; EC 2.7.12.2]
Mapk8 (103735023): mitogen-activated protein kinase 8 [K04440; EC 2.7.11.24]
Mapk10 (103748972): mitogen-activated protein kinase 10 [K04440; EC 2.7.11.24]
Mapk9 (103749366): mitogen-activated protein kinase 9 [K04440; EC 2.7.11.24]
Mapk12 (103735473): mitogen-activated protein kinase 12 [K04441; EC 2.7.11.24]
Mapk11 (103735474): mitogen-activated protein kinase 11 [K04441; EC 2.7.11.24]
Mapk13 (103739659): mitogen-activated protein kinase 13 [K04441; EC 2.7.11.24]
Mapk14 (103739660): mitogen-activated protein kinase 14 [K04441; EC 2.7.11.24]
Jun (103737138): Jun proto-oncogene, AP-1 transcription factor subunit [K04448]
Akt3 (103746884): AKT serine/threonine kinase 3 [K04456; EC 2.7.11.1]
Akt2 (103750757): AKT serine/threonine kinase 2 [K04456; EC 2.7.11.1]
Akt1 (103752536): AKT serine/threonine kinase 1 [K04456; EC 2.7.11.1]
Chuk (103743976): conserved helix-loop-helix ubiquitous kinase [K04467; EC 2.7.11.10]
Smad2 (103727836): SMAD family member 2 [K04500]
Il1b (103739899): interleukin 1 beta [K04519]
Gnao1 (103749858): G protein subunit alpha o1 [K04534]
103724646: guanine nucleotide-binding protein G(i) subunit alpha-2-like [K04630]
Gnai1 (103732220): G protein subunit alpha i1 [K04630]
Gnai3 (103747835): G protein subunit alpha i3 [K04630]
Gnai2 (103750163): G protein subunit alpha i2 [K04630]
103741466: neuroendocrine secretory protein 55 [K04632]
Gnas (103741475): GNAS complex locus [K04632]
Gnal (103735431): G protein subunit alpha L [K04633]
Gnaq (103734421): guanine nucleotide-binding protein G(q) subunit alpha [K04634]
Gna11 (103737243): G protein subunit alpha 11 [K04635]
Gna14 (103734422): guanine nucleotide-binding protein subunit alpha-14 [K04636]
Gna15 (103737245): G protein subunit alpha 15 [K04637]
Tgfbr1 (103744902): transforming growth factor beta receptor 1 [K04674; EC 2.7.11.30]
Ifng (103745085): interferon gamma [K04687]
Cflar (103738673): CASP8 and FADD like apoptosis regulator [K04724]
Myd88 (103744662): myeloid differentiation primary response 88 [K04729]
Irak1 (103731212): interleukin 1 receptor associated kinase 1 [K04730; EC 2.7.11.1]
Irak4 (103728592): interleukin 1 receptor associated kinase 4 [K04733; EC 2.7.11.1]
Nfkbia (103734016): NFKB inhibitor alpha [K04734]
Rela (103724994): RELA proto-oncogene, NF-kB subunit [K04735]
Ifngr1 (103724895): interferon gamma receptor 1 [K05132]
Ifngr2 (103736453): interferon gamma receptor 2 [K05133]
Il6 (103740849): interleukin 6 [K05405]
Il12a (103745345): interleukin 12A [K05406]
103746042: C-C motif chemokine 3-like [K05408]
Ifnb1 (103743951): interferon beta 1 [K05415]
103746144: interferon beta-like [K05415]
Il12b (103724546): interleukin 12B [K05425]
Il2 (103746951): interleukin 2 [K05429]
Il10 (103725974): interleukin 10 [K05443]
Ticam1 (103737218): toll like receptor adaptor molecule 1 [K05842]
Plcb1 (103735195): phospholipase C beta 1 [K05858; EC 3.1.4.11]
Plcb3 (103738797): phospholipase C beta 3 [K05858; EC 3.1.4.11]
Plcb2 (103741502): phospholipase C beta 2 [K05858; EC 3.1.4.11]
Cd3d (103748303): CD3d molecule [K06450]
Cd3e (103728619): CD3e molecule [K06451]
Cd3g (103748301): CD3g molecule [K06452]
Cd247 (103739902): CD247 molecule [K06453]
Ikbkb (103726621): inhibitor of nuclear factor kappa B kinase subunit beta [K07209; EC 2.7.11.10]
Ikbkg (103731232): inhibitor of nuclear factor kappa B kinase subunit gamma [K07210]
Adcy1 (103741433): adenylate cyclase 1 [K08041; EC 4.6.1.1]
103730262: calreticulin-like [K08057]
Calr (103751874): calreticulin [K08057]
Cxcl8 (103742429): C-X-C motif chemokine ligand 8 [K10030]
Tlr2 (103750991): toll like receptor 2 [K10159]
Tlr4 (103734505): toll like receptor 4 [K10160]
Tlr9 (108491637): toll-like receptor 9 [K10161]
Tlr6 (108490001): toll like receptor 6 [K10169]
Ccl5 (103746044): C-C motif chemokine ligand 5 [K12499]
Nos2 (103724501): nitric oxide synthase 2 [K13241; EC 1.14.13.39]
Tgfb1 (103751514): transforming growth factor beta 1 [K13375]
Tgfb2 (103728817): transforming growth factor beta 2 [K13376]
Tgfb3 (103739777): transforming growth factor beta 3 [K13377]
103746069: C-C motif chemokine 2-like [K14624]

Name of this pathway: Chagas disease - Nannospalax galili (Upper Galilee mountains blind mole rat)
KEGG pathway ngi05142
Class: Human Diseases > Infectious disease: parasitic
